# Cell cycle organisation > cell cycle control > cyclin-dependent regulation > cyclin activities > cyclin (CYCH)

Organism: Gossypium hirsutum
Source: MapMan bin assignment (PLAZA 5.0)

Genes assigned to this bin (11):
- Gohir.A01G127800
- Gohir.A04G121400
- Gohir.A07G065300
- Gohir.A10G082600
- Gohir.A11G266100
- Gohir.A13G041900
- Gohir.A13G117600
- Gohir.D01G124500
- Gohir.D10G161900
- Gohir.D10G225900
- Gohir.D11G276400

Identifier: 13.1.1.1.5
Parent bin: Cell cycle organisation > cell cycle control > cyclin-dependent regulation > cyclin activities
